Organism: Erigeron canadensis
Source: MapMan bin assignment (PLAZA 5.0)

Genes assigned to this bin (3):
- ECA236G2009
- ECA236G3466
- ECA236G4993

MapMan bin: Solute transport > carrier-mediated transport > choline transporter (CHER/CTL1)
Identifier: 24.2.25
Parent bin: Solute transport > carrier-mediated transport
